One subsystem of EMBL GEMs Erwinia oleae DAPP PG531, a genome-scale metabolic model of Erwinia oleae DAPP PG531: 12 reactions and 9 genes.
The model file names no subsystems; reactions are grouped by the subsystem or pathway that their identifiers have in BiGG, VMH, KEGG or MetaCyc, so a group may be only a fragment of its pathway.

reaction | equation | compartment | EC | gene rule | PMID
Murein D,D-carboxypeptidase (murein5p3p) (periplasm) | H2O + Two linked disacharide pentapeptide and tripeptide murein units (uncrosslinked, middle of chain) → D-Alanine + Two linked disacharide tetrapeptide and tripeptide murein units (uncrosslinked, middle of chain) | periplasm | 3.4.16.4 | WP_034913299.1 or WP_034917266.1 or WP_052118388.1 | -
Murein L,D-carboxypeptidase (murein4p3p) (periplasm) | H2O + Two linked disacharide tetrapeptide and tripeptide murein units (uncrosslinked, middle of chain) → D-Alanine + Two linked disacharide tripeptide murein units (uncrosslinked, middle of chain) | periplasm | 3.4.17.13 | - | -
Murein polymerizing transglycosylase | 2 Undecaprenyl-diphospho-N-acetylmuramoyl-(N-acetylglucosamine)-L-ala-D-glu-meso-2,6-diaminopimeloyl-D-ala-D-ala [cytosol] → 2 H+ [cytosol] + 2 Undecaprenyl diphosphate [cytosol] + Two linked disacharide pentapeptide murein units (uncrosslinked, middle of chain) [periplasm] | several | - | WP_034917596.1 or WP_034943674.1 or WP_034949675.1 or (WP_034917596.1 and WP_034946342.1) or (WP_034946342.1 and WP_034949675.1) | -
Murein crosslinking transpeptidase 1A:(A2pm->D-ala) (periplasm) | Two linked disacharide pentapeptide murein units (uncrosslinked, middle of chain) → D-Alanine + Two disacharide linked murein units, pentapeptide crosslinked tetrapeptide (A2pm->D-ala) (middle of chain) | periplasm | - | WP_034917596.1 or WP_034943507.1 or WP_034945800.1 or WP_034949675.1 | -
Murein D,D-carboxypeptidase (murein5px4p) (periplasm) | H2O + Two disacharide linked murein units, pentapeptide crosslinked tetrapeptide (A2pm->D-ala) (middle of chain) → D-Alanine + Two disacharide linked murein units, tetrapeptide corsslinked tetrapeptide (A2pm->D-ala) (middle of chain) | periplasm | 3.4.16.4 | WP_034913299.1 or WP_034917266.1 or WP_052118388.1 | -
Murein L,D-carboxypeptidase (murein5px4p) (periplasm) | H2O + Two disacharide linked murein units, pentapeptide crosslinked tetrapeptide (A2pm->D-ala) (middle of chain) → D-Alanyl-D-alanine + Two disacharide linked murein units, tripeptide crosslinked tetrapeptide (A2pm->D-ala) (middle of chain) | periplasm | 3.4.17.13 | - | -
Murein crosslinking transpeptidase 1B:(A2pm->A2pm) (periplasm) | Two linked disacharide pentapeptide murein units (uncrosslinked, middle of chain) → D-Alanyl-D-alanine + Two disacharide linked murein units, pentapeptide corsslinked tripeptide (A2pm->A2pm) (middle of chain) | periplasm | - | WP_034917596.1 or WP_034949675.1 | -
Murein D,D-carboxypeptidase (murein5p5p) (periplasm) | H2O + Two linked disacharide pentapeptide murein units (uncrosslinked, middle of chain) → D-Alanine + Two linked disacharide pentapeptide and tetrapeptide murein units (uncrosslinked, middle of chain) | periplasm | 3.4.16.4 | WP_034913299.1 or WP_034917266.1 or WP_052118388.1 | -
Murein D,D-carboxypeptidase (murein5p4p) (periplasm) | H2O + Two linked disacharide pentapeptide and tetrapeptide murein units (uncrosslinked, middle of chain) → D-Alanine + Two linked disacharide tetrapeptide murein units (uncrosslinked, middle of chain) | periplasm | 3.4.16.4 | WP_034913299.1 or WP_034917266.1 or WP_052118388.1 | -
Murein polymerizing transglycosylase 2 (three linked units) | Undecaprenyl-diphospho-N-acetylmuramoyl-(N-acetylglucosamine)-L-ala-D-glu-meso-2,6-diaminopimeloyl-D-ala-D-ala [cytosol] + Two linked disacharide pentapeptide murein units (uncrosslinked, middle of chain) [periplasm] → H+ [cytosol] + Undecaprenyl diphosphate [cytosol] + Three linked disacharide pentapeptide murein units (uncrosslinked, middle of chain) [periplasm] | several | - | WP_034917596.1 or WP_034943674.1 or WP_034949675.1 or (WP_034917596.1 and WP_034946342.1) or (WP_034946342.1 and WP_034949675.1) | -
Murein crosslinking transpeptidase 1A:(A2pm->D-ala) (periplasm) | Three linked disacharide pentapeptide murein units (uncrosslinked, middle of chain) → 2 D-Alanine + Three disacharide linked murein units (pentapeptide crosslinked tetrapeptide (A2pm->D-ala) tetrapeptide corsslinked tetrapeptide (A2pm->D-ala)) (middle of chain) | periplasm | - | WP_034917596.1 or WP_034943507.1 or WP_034945800.1 or WP_034949675.1 | -
Murein D,D-carboxypeptidase (murein5px4px4p) (periplasm) | H2O + Three disacharide linked murein units (pentapeptide crosslinked tetrapeptide (A2pm->D-ala) tetrapeptide corsslinked tetrapeptide (A2pm->D-ala)) (middle of chain) → D-Alanine + Three disacharide linked murein units (tetrapeptide crosslinked tetrapeptide (A2pm->D-ala) & tetrapeptide corsslinked tetrapeptide (A2pm->D-ala)) (middle of chain) | periplasm | 3.4.16.4 | WP_034913299.1 or WP_034917266.1 or WP_052118388.1 | -

Subsystem: Murein Biosynthesis